# Protein translocation > chloroplast > outer envelope TOC translocation system > receptor GTPase (Toc33/Toc34)

Organism: Pisum sativum
Source: MapMan bin assignment (PLAZA 5.0)

Genes assigned to this bin (1):
- Psat3g083600

Identifier: 23.1.2.3
Parent bin: Protein translocation > chloroplast > outer envelope TOC translocation system
